# Protein modification > glycosylation > N-linked glycosylation > oligosaccharyl transferase (OST) complex > component OST3/6

Organism: Malus domestica
Source: MapMan bin assignment (PLAZA 5.0)

Genes assigned to this bin (4):
- MD10G1315200
- MD02G1269200
- MD02G1269300
- MD00G1180300

Identifier: 18.1.1.5.3
Parent bin: Protein modification > glycosylation > N-linked glycosylation > oligosaccharyl transferase (OST) complex
